Organism: Chenopodium quinoa
Source: MapMan bin assignment (PLAZA 5.0)

Genes assigned to this bin (4):
- LOC110710336 (mitochondrial import inner membrane translocase subunit TIM14-1-like)
- LOC110717270 (mitochondrial import inner membrane translocase subunit TIM14-3-like)
- AUR62027925
- LOC110683720 (mitochondrial import inner membrane translocase subunit TIM14-1-like)

MapMan bin: Protein translocation > mitochondrion > inner mitochondrion membrane TIM translocation system > component Pam18
Identifier: 23.2.3.2
Parent bin: Protein translocation > mitochondrion > inner mitochondrion membrane TIM translocation system
